EMBL GEMs Mycobacterium moriokaense CIP105393: Transport, extracellular
Organism: Mycobacterium moriokaense CIP105393
33 reactions and 26 genes.
The model file names no subsystems; reactions are grouped by the subsystem or pathway that their identifiers have in BiGG, VMH, KEGG or MetaCyc, so a group may be only a fragment of its pathway.

1. Acetaldehyde reversible transport (ACALDt)
   Acetaldehyde [extracellular space] <-> Acetaldehyde [cytosol]
   Genes: none (spontaneous)

2. 2 oxoglutarate reversible transport via symport (AKGt2r)
   2-Oxoglutarate [extracellular space] + H+ [extracellular space] <-> 2-Oxoglutarate [cytosol] + H+ [cytosol]
   Genes: WP_083156896.1

3. L arganine reversible transport via proton symport (ARGt2r)
   L-Arginine [extracellular space] + H+ [extracellular space] -> L-Arginine [cytosol] + H+ [cytosol]
   Genes: WP_083154308.1

4. ARGtiDF (ARGt5r)
   L-Arginine [extracellular space] <-> L-Arginine [cytosol]
   Genes: WP_083156075.1

5. Benzoate transport (diffusion) (BZt)
   Benzoate [extracellular space] <-> Benzoate [cytosol]
   Genes: none (spontaneous)

6. CO2 transporter via diffusion (CO2t)
   CO2 [extracellular space] <-> CO2 [cytosol]
   Genes: none (spontaneous)

7. Deoxyadenosine transport in via proton symport (DADNt2)
   Deoxyadenosine [extracellular space] + H+ [extracellular space] -> Deoxyadenosine [cytosol] + H+ [cytosol]
   Genes: WP_083151533.1

8. D lactate transport via proton symport (D_LACt2)
   H+ [extracellular space] + D-Lactate [extracellular space] <-> H+ [cytosol] + D-Lactate [cytosol]
   Genes: WP_083152162.1

9. Ethanolamine transport via diffusion  extracellular (ETHAt)
   Ethanolamine [extracellular space] <-> Ethanolamine [cytosol]

10. Glyceraldehyde facilitated diffusion (GLYALDt)
   D-Glyceraldehyde [extracellular space] <-> D-Glyceraldehyde [cytosol]
   Genes: WP_083151122.1

11. Glycolate transport via proton symport, reversible (GLYCLTt2r)
   Glycolate [extracellular space] + H+ [extracellular space] <-> Glycolate [cytosol] + H+ [cytosol]
   Genes: WP_083152162.1

12. Glycerol transport via channel (GLYCt)
   Glycerol [cytosol] <-> Glycerol [extracellular space]
   Genes: WP_083151122.1

13. Guanosine transport in via proton symport (GSNt2)
   Guanosine [extracellular space] + H+ [extracellular space] -> Guanosine [cytosol] + H+ [cytosol]
   Genes: WP_083151533.1

14. Guanine reversible transport via proton symport (GUAt2r)
   Guanine [extracellular space] + H+ [extracellular space] -> Guanine [cytosol] + H+ [cytosol]
   Genes: WP_083152601.1

15. H2O transport via diffusion (H2Ot)
   H2O [extracellular space] <-> H2O [cytosol]
   Genes: WP_083151122.1 (can also be spontaneous)

16. H2St
   Hydrogen sulfide [extracellular space] <-> Hydrogen sulfide [cytosol]
   Genes: none (spontaneous)

17. Hypoxanthine reversible transport via proton symport (HXANt2r)
   H+ [extracellular space] + Hypoxanthine [extracellular space] -> H+ [cytosol] + Hypoxanthine [cytosol]
   Genes: WP_083152601.1

18. Potassium reversible transport  via proton symport (Kt2r)
   H+ [extracellular space] + Potassium [extracellular space] -> H+ [cytosol] + Potassium [cytosol]
   Genes: WP_083149498.1 or WP_083151399.1 or WP_083154165.1

19. L lactate reversible transport via proton symport (L_LACt2r)
   H+ [extracellular space] + L-Lactate [extracellular space] <-> H+ [cytosol] + L-Lactate [cytosol]
   Genes: WP_083152162.1

20. LYStiDF (LYSt5r)
   L-Lysine [extracellular space] <-> L-Lysine [cytosol]
   Genes: WP_083156075.1

21. Sodium proton antiporter  HNA is 11 (NAt3_1)
   Sodium [cytosol] + H+ [extracellular space] -> H+ [cytosol] + Sodium [extracellular space]
   Genes: WP_083153642.1 or WP_083156365.1 or WP_083156370.1 or WP_083156371.1 or WP_083156490.1 or WP_083156859.1 or WP_083157244.1 or WP_083157880.1

22. Ammonia reversible transport (NH4t)
   Ammonium [extracellular space] <-> Ammonium [cytosol]
   Genes: WP_083150002.1 or WP_083157788.1 (can also be spontaneous)

23. NO transport (diffusion) (NOt)
   Nitric oxide [extracellular space] <-> Nitric oxide [cytosol]

24. O2 transport  diffusion (O2t)
   O2 [extracellular space] <-> O2 [cytosol]
   Genes: none (spontaneous)

25. Ornithine transport via diffusion (ORNt)
   Ornithine [extracellular space] <-> Ornithine [cytosol]
   Genes: WP_083156075.1

26. Pantothenate reversible transport via proton symport (PNTOt2)
   H+ [extracellular space] + (R)-Pantothenate [extracellular space] <-> H+ [cytosol] + (R)-Pantothenate [cytosol]
   Genes: WP_083152493.1

27. L proline reversible transport via proton symport (PROt2r)
   H+ [extracellular space] + L-Proline [extracellular space] <-> H+ [cytosol] + L-Proline [cytosol]
   Genes: WP_083154538.1

28. Na+/Proline-L symporter (PROt4)
   Sodium [extracellular space] + L-Proline [extracellular space] -> Sodium [cytosol] + L-Proline [cytosol]
   Genes: WP_083150620.1

29. SO4t4 2 (SO4t4_2)
   2 Sodium [extracellular space] + Sulfate [extracellular space] -> 2 Sodium [cytosol] + Sulfate [cytosol]
   Genes: WP_083156300.1

30. Spermidine transport out via proton antiport (SPMDt3)
   Spermidine [cytosol] + H+ [extracellular space] -> H+ [cytosol] + Spermidine [extracellular space]
   Genes: WP_083157055.1

31. Succinate transport via proton symport (SUCCt2r)
   H+ [extracellular space] + Succinate [extracellular space] <-> H+ [cytosol] + Succinate [cytosol]
   Genes: WP_083148903.1

32. Urea transport via facilitate diffusion (UREAt)
   Urea [extracellular space] <-> Urea [cytosol]
   Genes: WP_083151122.1

33. Xanthosine transport in via proton symport (XTSNt2)
   H+ [extracellular space] + Xanthosine [extracellular space] <-> H+ [cytosol] + Xanthosine [cytosol]
   Genes: WP_083151533.1